MapMan bin: Multi-process regulation > G-protein-dependent signalling > heterotrimeric G-protein complex > canonical component alpha (GPA)
Species: Digitaria exilis
Database: MapMan bin assignment (PLAZA 5.0)
Identifier: 27.9.2.1
Parent bin: Multi-process regulation > G-protein-dependent signalling > heterotrimeric G-protein complex

Genes assigned to this bin (2):
- Dexi9A01G0045400
- Dexi9B01G0044710
